Organism: Nitrosopumilus oxyclinae. Proteins placed by automatic annotation (unreviewed entries).

Member: 2-(3-amino-3-carboxypropyl)histidine synthase (EC 2.5.1.108). Genes: dph2 (C5F49_08080, A0A7D5M2L1)
  L-histidyl-[translation elongation factor 2] + S-adenosyl-L-methionine = 2-[(3S)-amino-3-carboxypropyl]-L-histidyl-[translation elongation factor 2] + S-methyl-5'-thioadenosine + H(+) [RHEA:36783]
Other members. Genes: dph5 (C5F49_06995, A0A7D5M3B4)

Pathway: peptidyl-diphthamide biosynthesis (protein modification) in Nitrosopumilus oxyclinae.
